# Tyrosine metabolism - Calothrix sp. NIES-2098
KEGG pathway caln00350
Organism: Calothrix sp. NIES-2098 (Prokaryotes > Bacteria > Cyanobacteriota > Calothrix)
Genes are placed on KEGG's reference pathway by orthology. The organism may not use every step.
Class: Metabolism > Amino acid metabolism

## Tyrosine degradation, tyrosine => homogentisate (module M00044, partly present)
1. L-Tyrosine <=> 3-(4-Hydroxyphenyl)pyruvate. L-Tyrosine + 2-Oxoglutarate <=> 3-(4-Hydroxyphenyl)pyruvate + L-Glutamate (R00734, EC 2.6.1.1, 2.6.1.9). Catalysed by aspartate aminotransferase: NIES2098_16040; histidinol-phosphate aminotransferase: NIES2098_61960, NIES2098_05810.
2. 3-(4-Hydroxyphenyl)pyruvate => Homogentisate. 3-(4-Hydroxyphenyl)pyruvate + Oxygen <=> Homogentisate + CO2 (R02521, EC 1.13.11.27). Catalysed by 4-hydroxyphenylpyruvate dioxygenase: NIES2098_16310, NIES2098_63860.
3. Homogentisate => 4-Maleylacetoacetate. Homogentisate + Oxygen <=> 4-Maleylacetoacetate (R02519, EC 1.13.11.5). Catalysed by homogentisate 1,2-dioxygenase: NIES2098_16300.
4. 4-Maleylacetoacetate => 4-Fumarylacetoacetate. Reaction R03181. No gene is listed for this step.
5. 4-Fumarylacetoacetate => Acetoacetate + Fumarate. Acetoacetate + Fumarate <=> 4-Fumarylacetoacetate + H2O (R01364, EC 3.7.1.2). Catalysed by fumarylacetoacetase: NIES2098_38810.

## Further reactions
3,4-Dihydroxy-L-phenylalanine => Dopamine. 3,4-Dihydroxy-L-phenylalanine <=> Dopamine + CO2 (R02080, EC 4.1.1.28). Catalysed by aromatic-L-amino-acid/L-tryptophan decarboxylase: NIES2098_00790.
L-Tyrosine => Tyramine. L-Tyrosine <=> Tyramine + CO2 (R00736, EC 4.1.1.28). Catalysed by aromatic-L-amino-acid/L-tryptophan decarboxylase: NIES2098_00790.
Tyramine => 4-Hydroxyphenylacetaldehyde. Tyramine + H2O + Oxygen <=> 4-Hydroxyphenylacetaldehyde + Ammonia + Hydrogen peroxide (R02382, EC 1.4.3.21, 1.4.3.4). Catalysed by monoamine oxidase: NIES2098_24250; primary-amine oxidase: NIES2098_49990.
Succinate semialdehyde => Succinate. Succinate semialdehyde + NAD+ + H2O <=> Succinate + NADH + H+ (R00713, EC 1.2.1.16). Catalysed by succinate-semialdehyde dehydrogenase / glutarate-semialdehyde dehydrogenase: NIES2098_44770.
Succinate semialdehyde => Succinate. Succinate semialdehyde + NADP+ + H2O <=> Succinate + NADPH + H+ (R00714, EC 1.2.1.16, 1.2.1.79). Catalysed by succinate-semialdehyde dehydrogenase / glutarate-semialdehyde dehydrogenase: NIES2098_44770.
Dopamine => 3,4-Dihydroxyphenylacetaldehyde. Dopamine + H2O + Oxygen <=> 3,4-Dihydroxyphenylacetaldehyde + Ammonia + Hydrogen peroxide (R04300, EC 1.4.3.21, 1.4.3.4). Catalysed by monoamine oxidase: NIES2098_24250; primary-amine oxidase: NIES2098_49990.
3-Methoxytyramine => 3-Methoxy-4-hydroxyphenylacetaldehyde. 3-Methoxytyramine + H2O + Oxygen <=> 3-Methoxy-4-hydroxyphenylacetaldehyde + Hydrogen peroxide + Ammonia (R04890, EC 1.4.3.4). Catalysed by monoamine oxidase: NIES2098_24250.
L-Noradrenaline => 3,4-Dihydroxymandelaldehyde. L-Noradrenaline + H2O + Oxygen <=> 3,4-Dihydroxymandelaldehyde + Ammonia + Hydrogen peroxide (R02532, EC 1.4.3.4). Catalysed by monoamine oxidase: NIES2098_24250.
L-Normetanephrine => 3-Methoxy-4-hydroxyphenylglycolaldehyde. L-Normetanephrine + H2O + Oxygen <=> 3-Methoxy-4-hydroxyphenylglycolaldehyde + Ammonia + Hydrogen peroxide (R04893, EC 1.4.3.4). Catalysed by monoamine oxidase: NIES2098_24250.
L-Adrenaline => 3,4-Dihydroxymandelaldehyde. L-Adrenaline + H2O + Oxygen <=> 3,4-Dihydroxymandelaldehyde + Methylamine + Hydrogen peroxide (R02919, EC 1.4.3.4). Catalysed by monoamine oxidase: NIES2098_24250.
L-Metanephrine => 3-Methoxy-4-hydroxyphenylglycolaldehyde. L-Metanephrine + H2O + Oxygen <=> 3-Methoxy-4-hydroxyphenylglycolaldehyde + Hydrogen peroxide + Methylamine (R04894, EC 1.4.3.4). Catalysed by monoamine oxidase: NIES2098_24250.
3,4-Dihydroxyphenylethyleneglycol <=> 3,4-Dihydroxymandelaldehyde. 3,4-Dihydroxyphenylethyleneglycol + NAD+ <=> 3,4-Dihydroxymandelaldehyde + NADH + H+ (R04880, EC 1.1.1.1). Catalysed by S-(hydroxymethyl)glutathione dehydrogenase / alcohol dehydrogenase: NIES2098_17270; alcohol dehydrogenase, propanol-preferring: NIES2098_19480.
